Hydrogen sulfide biosynthesis in Mycobacterium seoulense

Class: Sulfur metabolism. Proteins placed by automatic annotation (unreviewed entries).

Sub-pathway: sulfite from sulfate
Step 1 of 3: sulfate adenylyltransferase (EC 2.7.7.4). Genes: cysD (MSEO_24940, A0A7I7NZS9)
  sulfate + ATP + H(+) = adenosine 5'-phosphosulfate + diphosphate [RHEA:18133]
Step 1 of 3: sulfate adenylyltransferase (EC 2.7.7.4); adenylyl-sulfate kinase (EC 2.7.1.25). Genes: cysNC (MSEO_24930, A0A7I7P0I6)
  sulfate + ATP + H(+) = adenosine 5'-phosphosulfate + diphosphate [RHEA:18133]
  adenosine 5'-phosphosulfate + ATP = 3'-phosphoadenylyl sulfate + ADP + H(+) [RHEA:24152]
Step 2 of 3: adenylyl-sulfate kinase (EC 2.7.1.25). Genes: cysC (MSEO_25980, A0A7I7P0C4)
  adenosine 5'-phosphosulfate + ATP = 3'-phosphoadenylyl sulfate + ADP + H(+) [RHEA:24152]
